A KEGG organism pathway
Organism: Glacieibacterium megasporae (Prokaryotes > Bacteria > Alphaproteobacteria > Glacieibacterium)
Genes are placed on KEGG's reference pathway by orthology. The organism may not use every step.

Reactions
  Propenoyl-CoA <=> 3-Hydroxypropionyl-CoA. 3-Hydroxypropionyl-CoA <=> Propenoyl-CoA + H2O (R03045, EC 4.2.1.17). Catalysed by enoyl-CoA hydratase: KTC28_00490, KTC28_01730; 3-hydroxyacyl-CoA dehydrogenase / enoyl-CoA hydratase / 3-hydroxybutyryl-CoA epimerase: KTC28_17595.
  3-Oxopropanoate => Acetyl-CoA. 3-Oxopropanoate + CoA + NAD+ <=> Acetyl-CoA + CO2 + NADH + H+ (R00705, EC 1.2.1.18, 1.2.1.27). Catalysed by malonate-semialdehyde dehydrogenase (acetylating) / methylmalonate-semialdehyde dehydrogenase: KTC28_00495.
  3-Oxopropanoate => Acetyl-CoA. 3-Oxopropanoate + CoA + NADP+ <=> Acetyl-CoA + CO2 + NADPH + H+ (R00706, EC 1.2.1.18). Catalysed by malonate-semialdehyde dehydrogenase (acetylating) / methylmalonate-semialdehyde dehydrogenase: KTC28_00495.
  3-Oxopropanoate <=> beta-Alanine. L-Alanine + 3-Oxopropanoate <=> Pyruvate + beta-Alanine (R00907, EC 2.6.1.18). Catalysed by beta-alanine--pyruvate transaminase: KTC28_00995.
  beta-Alanine => Pantothenate. ATP + (R)-Pantoate + beta-Alanine <=> AMP + Diphosphate + Pantothenate (R02473, EC 6.3.2.1). Catalysed by pantoate--beta-alanine ligase: panC (KTC28_16485).
  3-Aminopropanal => beta-Alanine. 3-Aminopropanal + NAD+ + H2O <=> beta-Alanine + NADH + H+ (R00904, EC 1.2.1.3). Catalysed by aldehyde dehydrogenase (NAD+): KTC28_09220.
  4-Aminobutyraldehyde => 4-Aminobutanoate. 4-Aminobutyraldehyde + NAD+ + H2O <=> 4-Aminobutanoate + NADH + H+ (R02549, EC 1.2.1.3). Catalysed by aldehyde dehydrogenase (NAD+): KTC28_09220.

This pathway is beta-Alanine metabolism - Glacieibacterium megasporae.
KEGG pathway pmea00410
Class: Metabolism > Metabolism of other amino acids
